One subsystem of AGORA2 Bacteroides cellulosilyticus ERR2230100, a genome-scale metabolic model of Bacteroides cellulosilyticus ERR2230100, version 2.01: 324 reactions (part 1 of 2).

1. 1,2-Diacyl-sn-glycerol (dioctadecanoyl, n-C18:0) diffusion extracellular to periplasm
   1,2-Diacyl-sn-glycerol (dioctadecanoyl, n-C18:0) [extracellular space] <-> 1,2-Diacyl-sn-glycerol (dioctadecanoyl, n-C18:0) [periplasm]

2. 1,2 diacylglycerol transport (extracellular to cytoplasm, n-C18:0), periplasmatic
   1,2-Diacyl-sn-glycerol (dioctadecanoyl, n-C18:0) [periplasm] -> 1,2-Diacyl-sn-glycerol (dioctadecanoyl, n-C18:0) [cytosol]

3. (S)-propane-1,2-diol diffusion extracellular to periplasm
   (S)-propane-1,2-diol [extracellular space] <-> (S)-propane-1,2-diol [periplasm]

4. S-Propane-1,2-diol facilitated transport, periplasmatic
   (S)-propane-1,2-diol [periplasm] <-> (S)-propane-1,2-diol [cytosol]

5. meso-2,6-Diaminoheptanedioate diffusion extracellular to periplasm
   meso-2,6-Diaminoheptanedioate [extracellular space] <-> meso-2,6-Diaminoheptanedioate [periplasm]

6. meso-2,6-Diaminoheptanedioate transport via proton symport, reversible, periplasmatic
   meso-2,6-Diaminoheptanedioate [periplasm] + H+ [periplasm] <-> meso-2,6-Diaminoheptanedioate [cytosol] + H+ [cytosol]

7. 4-Aminobenzoate diffusion extracellular to periplasm
   4-Aminobenzoate [extracellular space] <-> 4-Aminobenzoate [periplasm]

8. 4-aminobenzoic acid transport via proton symport, periplasmatic
   4-Aminobenzoate [periplasm] + H+ [periplasm] -> 4-Aminobenzoate [cytosol] + H+ [cytosol]

9. Dimer GalNAc-GlcA diffusion extracellular to periplasm
   Dimer GalNAc-GlcA [extracellular space] <-> Dimer GalNAc-GlcA [periplasm]

10. Dimer GalNAc-IdoA2S diffusion extracellular to periplasm
   Dimer GalNAc-IdoA2S [extracellular space] <-> Dimer GalNAc-IdoA2S [periplasm]

11. Dimer GalNAc-IdoA diffusion extracellular to periplasm
   Dimer GalNAc-IdoA [extracellular space] <-> Dimer GalNAc-IdoA [periplasm]

12. N-acetyl-D-galactosamine diffusion extracellular to periplasm
   N-acetyl-D-galactosamine [extracellular space] <-> N-acetyl-D-galactosamine [periplasm]

13. N-acetylgalactosamine reversible transport via proton symport, periplasmatic
   N-acetyl-D-galactosamine [periplasm] + H+ [periplasm] <-> N-acetyl-D-galactosamine [cytosol] + H+ [cytosol]

14. N-acetyl-D-glucosamine diffusion extracellular to periplasm
   N-acetyl-D-glucosamine [extracellular space] <-> N-acetyl-D-glucosamine [periplasm]

15. acgam[c] transport via proton symport, periplasmatic
   N-acetyl-D-glucosamine [periplasm] + H+ [periplasm] <-> N-acetyl-D-glucosamine [cytosol] + H+ [cytosol]

16. acetate diffusion extracellular to periplasm
   Acetate [extracellular space] <-> Acetate [periplasm]

17. acetate transporter, periplasmatic
   Acetate [periplasm] <-> Acetate [cytosol]

18. Adenine diffusion extracellular to periplasm
   Adenine [extracellular space] <-> Adenine [periplasm]

19. adenine transport in via proton symport, periplasmatic
   Adenine [periplasm] + H+ [periplasm] -> Adenine [cytosol] + H+ [cytosol]

20. Adenosine diffusion extracellular to periplasm
   Adenosine [extracellular space] <-> Adenosine [periplasm]

21. Adenosine Transport Cnt3, periplasmatic
   Adenosine [periplasm] + H+ [periplasm] <-> Adenosine [cytosol] + H+ [cytosol]

22. Adenosylcobalamin diffusion extracellular to periplasm
   Adenosylcobalamin [extracellular space] <-> Adenosylcobalamin [periplasm]

23. Adenosylcobalamin transport via ABC system, periplasmatic
   Adenosylcobalamin [periplasm] + ATP [cytosol] + H2O [cytosol] -> Adenosylcobalamin [cytosol] + ADP [cytosol] + H+ [cytosol] + phosphate [cytosol]

24. L-alanine diffusion extracellular to periplasm
   L-alanine [extracellular space] <-> L-alanine [periplasm]

25. L-Alanine Reversible Transport via Proton Symport, periplasmatic
   L-alanine [periplasm] + H+ [periplasm] <-> L-alanine [cytosol] + H+ [cytosol]

26. Amylopectin, 900 repeat units diffusion extracellular to periplasm
   Amylopectin, 900 repeat units [extracellular space] <-> Amylopectin, 900 repeat units [periplasm]

27. amylose (n=300 repeat units, alpha-1,4-glc) diffusion extracellular to periplasm
   amylose (n=300 repeat units, alpha-1,4-glc) [extracellular space] <-> amylose (n=300 repeat units, alpha-1,4-glc) [periplasm]

28. Arabinan, polymer of 1,5-a-L-linked arabinofuranose units substituted by 1,3 or 1,2 linked branches, MW ~ 15000 Da (REF: www.meg... <Preview truncated at 128 characters>
   Arabinan [extracellular space] <-> Arabinan [periplasm]

29. Larch arabinogalactan, gal/ara 6:1, small amount of glcur, MW ~ 116000 diffusion extracellular to periplasm
   Larch arabinogalactan [extracellular space] <-> Larch arabinogalactan [periplasm]

30. Arabinoxylan, 30 xyl_D, 18 arab_L, 3 gal, 3 glc_D diffusion extracellular to periplasm
   Arabinoxylan [extracellular space] <-> Arabinoxylan [periplasm]

31. Arabinotriose diffusion extracellular to periplasm
   Arabinotriose [extracellular space] <-> Arabinotriose [periplasm]

32. L-arabinose diffusion extracellular to periplasm
   L-arabinose [extracellular space] <-> L-arabinose [periplasm]

33. L-arabinose transport via ABC system, periplasmatic, EC 3.6.3.17
   L-arabinose [periplasm] + ATP [cytosol] + H2O [cytosol] -> ADP [cytosol] + L-arabinose [cytosol] + H+ [cytosol] + phosphate [cytosol]

34. L-arginine diffusion extracellular to periplasm
   L-arginine [extracellular space] <-> L-arginine [periplasm]

35. L arginine transport in via proton symport, periplasmatic
   L-arginine [periplasm] + H+ [periplasm] -> L-arginine [cytosol] + H+ [cytosol]

36. Arsenobetaine diffusion extracellular to periplasm
   Arsenobetaine [extracellular space] <-> Arsenobetaine [periplasm]

37. arsenobetaine transport in via proton symport, periplasmatic
   Arsenobetaine [periplasm] + H+ [periplasm] <-> Arsenobetaine [cytosol] + H+ [cytosol]

38. L-asparagine diffusion extracellular to periplasm
   L-asparagine [extracellular space] <-> L-asparagine [periplasm]

39. L-asparagine reversible transport via proton symport, periplasmatic
   L-asparagine [periplasm] + H+ [periplasm] <-> L-asparagine [cytosol] + H+ [cytosol]

40. L-aspartate diffusion extracellular to periplasm
   L-aspartate [extracellular space] <-> L-aspartate [periplasm]

41. L-aspartate reversible transport via proton symport, periplasmatic
   L-aspartate [periplasm] + H+ [periplasm] <-> L-aspartate [cytosol] + H+ [cytosol]

42. beta-glucans diffusion extracellular to periplasm
   beta-glucans [extracellular space] <-> beta-glucans [periplasm]

43. Biotin diffusion extracellular to periplasm
   Biotin [extracellular space] <-> Biotin [periplasm]

44. Biotin transport via ABC system, periplasmatic
   ATP [cytosol] + Biotin [periplasm] + H2O [cytosol] -> ADP [cytosol] + Biotin [cytosol] + H+ [cytosol] + phosphate [cytosol]

45. calcium(2+) diffusion extracellular to periplasm, EC 3.6.3.8
   calcium(2+) [extracellular space] <-> calcium(2+) [periplasm]

46. citrate-ca2[c]:H+ symporter, periplasmatic
   calcium(2+) [periplasm] + Citrate [periplasm] + H+ [periplasm] <-> calcium(2+) [cytosol] + Citrate [cytosol] + H+ [cytosol]

47. Cob(I)alamin diffusion extracellular to periplasm
   Cob(I)alamin [extracellular space] <-> Cob(I)alamin [periplasm]

48. Cob(1)alamin transport via ABC system, periplasmatic, EC 3.6.3.33
   ATP [cytosol] + Cob(I)alamin [periplasm] + H2O [cytosol] -> ADP [cytosol] + Cob(I)alamin [cytosol] + H+ [cytosol] + phosphate [cytosol]

49. Cob(II)alamin diffusion extracellular to periplasm
   Cob(II)alamin [extracellular space] <-> Cob(II)alamin [periplasm]

50. Cob(II)alamin transport via ABC system, periplasmatic
   ATP [cytosol] + Cob(II)alamin [periplasm] + H2O [cytosol] -> ADP [cytosol] + Cob(II)alamin [cytosol] + H+ [cytosol] + phosphate [cytosol]

51. cadmium transport out via ABC system, periplasmatic
   ATP [cytosol] + Cadmium [cytosol] + H2O [cytosol] -> ADP [cytosol] + Cadmium [periplasm] + H+ [cytosol] + phosphate [cytosol]

52. cadmium transport out via antiport, reversible, periplasmatic
   Cadmium [cytosol] + H+ [periplasm] + potassium [periplasm] <-> Cadmium [periplasm] + H+ [cytosol] + potassium [cytosol]

53. Cadmium diffusion extracellular to periplasm
   Cadmium [extracellular space] <-> Cadmium [periplasm]

54. potassium transport via uniport reversible (facilitated diffusion), periplasmatic
   potassium [periplasm] <-> potassium [cytosol]

55. potassium proton antiporter irreversible, periplasmatic
   H+ [periplasm] + potassium [cytosol] -> H+ [cytosol] + potassium [periplasm]

56. potassium diffusion extracellular to periplasm
   potassium [extracellular space] <-> potassium [periplasm]

57. ZN2t4, periplasmatic
   H+ [periplasm] + potassium [periplasm] + Zinc [cytosol] <-> H+ [cytosol] + potassium [cytosol] + Zinc [periplasm]

58. Zinc diffusion extracellular to periplasm
   Zinc [extracellular space] <-> Zinc [periplasm]

59. zinc transport via ABC system, periplasmatic, EC 3.6.3.5
   ATP [cytosol] + H2O [cytosol] + Zinc [periplasm] -> ADP [cytosol] + H+ [cytosol] + phosphate [cytosol] + Zinc [cytosol]

60. cellobiose diffusion extracellular to periplasm
   cellobiose [extracellular space] <-> cellobiose [periplasm]

61. Cellobiose transport via ATP transporter, periplasmatic
   ATP [cytosol] + cellobiose [periplasm] + H2O [cytosol] -> ADP [cytosol] + cellobiose [cytosol] + H+ [cytosol] + phosphate [cytosol]

62. Cholesterol uptake (extracellular), periplasmatic
   cholesterol [periplasm] -> cholesterol [cytosol]

63. Citrate diffusion extracellular to periplasm
   Citrate [extracellular space] <-> Citrate [periplasm]

64. Chloride diffusion extracellular to periplasm
   Chloride [extracellular space] <-> Chloride [periplasm]

65. Major Facilitator(MFS) TCDB:2.A.1.14.6, periplasmatic
   Chloride [periplasm] <-> Chloride [cytosol]

66. carbon dioxide diffusion extracellular to periplasm
   CO2 [extracellular space] <-> CO2 [periplasm]

67. CO2 Transporter via Diffusion, periplasmatic
   CO2 [periplasm] <-> CO2 [cytosol]

68. Co2+ diffusion extracellular to periplasm
   Co2+ [extracellular space] <-> Co2+ [periplasm]

69. Cobalt transport via ABC system, periplasmatic
   ATP [cytosol] + Co2+ [periplasm] + H2O [cytosol] -> ADP [cytosol] + Co2+ [cytosol] + H+ [cytosol] + phosphate [cytosol]

70. chromate transport out via proton antiport, periplasmatic
   chromate [cytosol] + H+ [periplasm] <-> chromate [periplasm] + H+ [cytosol]

71. chromate diffusion extracellular to periplasm
   chromate [extracellular space] <-> chromate [periplasm]

72. Not degradable product CSABCPASE_A/B, Gal4S-Gal-Xyl-L-Ser-protein diffusion extracellular to periplasm
   Not degradable product CSABCPASE_A/B, Gal4S-Gal-Xyl-L-Ser-protein [extracellular space] <-> Not degradable product CSABCPASE_A/B, Gal4S-Gal-Xyl-L-Ser-protein [periplasm]

73. Dimer GalNAc4S-GlcA diffusion extracellular to periplasm
   Dimer GalNAc4S-GlcA [extracellular space] <-> Dimer GalNAc4S-GlcA [periplasm]

74. chondroitin sulfate A (GalNAc4S-GlcA) proteoglycan diffusion extracellular to periplasm
   chondroitin sulfate A (GalNAc4S-GlcA) proteoglycan [extracellular space] <-> chondroitin sulfate A (GalNAc4S-GlcA) proteoglycan [periplasm]

75. Dimer GalNAc4S-IdoA2S diffusion extracellular to periplasm
   Dimer GalNAc4S-IdoA2S [extracellular space] <-> Dimer GalNAc4S-IdoA2S [periplasm]

76. chondroitin sulfate B / dermatan sulfate (IdoA2S-GalNAc4S) proteoglycan diffusion extracellular to periplasm
   chondroitin sulfate B / dermatan sulfate (IdoA2S-GalNAc4S) proteoglycan [extracellular space] <-> chondroitin sulfate B / dermatan sulfate (IdoA2S-GalNAc4S) proteoglycan [periplasm]

77. Dimer GalNAc6S-GlcA diffusion extracellular to periplasm
   Dimer GalNAc6S-GlcA [extracellular space] <-> Dimer GalNAc6S-GlcA [periplasm]

78. Not degradable product CSABCPASE_C, Gal6S-Gal-Xyl-L-Ser-protein diffusion extracellular to periplasm
   Not degradable product CSABCPASE_C, Gal6S-Gal-Xyl-L-Ser-protein [extracellular space] <-> Not degradable product CSABCPASE_C, Gal6S-Gal-Xyl-L-Ser-protein [periplasm]

79. chondroitin sulfate C (GalNAc6S-GlcA) proteoglycan diffusion extracellular to periplasm
   chondroitin sulfate C (GalNAc6S-GlcA) proteoglycan [extracellular space] <-> chondroitin sulfate C (GalNAc6S-GlcA) proteoglycan [periplasm]

80. Cu2+ diffusion extracellular to periplasm
   Cu2+ [extracellular space] <-> Cu2+ [periplasm]

81. Copper transport via ABC system, periplasmatic
   ATP [cytosol] + Cu2+ [periplasm] + H2O [cytosol] -> ADP [cytosol] + Cu2+ [cytosol] + H+ [cytosol] + phosphate [cytosol]

82. Copper export via ATPase, periplasmatic
   ATP [cytosol] + Cu2+ [cytosol] + H2O [cytosol] -> ADP [cytosol] + Cu2+ [periplasm] + H+ [cytosol] + phosphate [cytosol]

83. L-cysteine diffusion extracellular to periplasm
   L-cysteine [extracellular space] <-> L-cysteine [periplasm]

84. L-cysteine reversible transport via proton symport, periplasmatic
   L-cysteine [periplasm] + H+ [periplasm] <-> L-cysteine [cytosol] + H+ [cytosol]

85. Cytidine diffusion extracellular to periplasm
   Cytidine [extracellular space] <-> Cytidine [periplasm]

86. Cytidine Transport in via Proton Symport, Reversible, periplasmatic
   Cytidine [periplasm] + H+ [periplasm] <-> Cytidine [cytosol] + H+ [cytosol]

87. 2-deoxyadenosine diffusion extracellular to periplasm
   2-deoxyadenosine [extracellular space] <-> 2-deoxyadenosine [periplasm]

88. deoxyadenosine transport in via proton symport reversible, periplasmatic
   2-deoxyadenosine [periplasm] + H+ [periplasm] <-> 2-deoxyadenosine [cytosol] + H+ [cytosol]

89. Deoxycytidine diffusion extracellular to periplasm
   Deoxycytidine [extracellular space] <-> Deoxycytidine [periplasm]

90. deoxycytidine transport in via proton symport reversible, periplasmatic
   Deoxycytidine [periplasm] + H+ [periplasm] <-> Deoxycytidine [cytosol] + H+ [cytosol]

91. Dextran 40, 1,6-alpha-D-Glucan diffusion extracellular to periplasm
   Dextran 40, 1,6-alpha-D-Glucan [extracellular space] <-> Dextran 40, 1,6-alpha-D-Glucan [periplasm]

92. Deoxyguanosine diffusion extracellular to periplasm
   Deoxyguanosine [extracellular space] <-> Deoxyguanosine [periplasm]

93. deoxyguanosine transport in via proton symport, periplasmatic
   Deoxyguanosine [periplasm] + H+ [periplasm] -> Deoxyguanosine [cytosol] + H+ [cytosol]

94. Deoxyinosine diffusion extracellular to periplasm
   Deoxyinosine [extracellular space] <-> Deoxyinosine [periplasm]

95. deoxyinosine transport in via proton symport, periplasmatic
   Deoxyinosine [periplasm] + H+ [periplasm] -> Deoxyinosine [cytosol] + H+ [cytosol]

96. Deoxyuridine diffusion extracellular to periplasm
   Deoxyuridine [extracellular space] <-> Deoxyuridine [periplasm]

97. deoxyuridine transport in via proton symport, periplasmatic
   Deoxyuridine [periplasm] + H+ [periplasm] -> Deoxyuridine [cytosol] + H+ [cytosol]

98. Fe2+ diffusion extracellular to periplasm
   Fe2+ [extracellular space] <-> Fe2+ [periplasm]

99. iron (II) transport via ABC system, periplasmatic
   ATP [cytosol] + Fe2+ [periplasm] + H2O [cytosol] -> ADP [cytosol] + Fe2+ [cytosol] + H+ [cytosol] + phosphate [cytosol]

100. Fe3+ diffusion extracellular to periplasm
   Fe3+ [extracellular space] <-> Fe3+ [periplasm]

101. iron (III) transport via ABC system, periplasmatic, EC 3.6.3.30
   ATP [cytosol] + Fe3+ [periplasm] + H2O [cytosol] -> ADP [cytosol] + Fe3+ [cytosol] + H+ [cytosol] + phosphate [cytosol]

102. Folate diffusion extracellular to periplasm
   Folate [extracellular space] <-> Folate [periplasm]

103. Folate transport via ECF transporter, periplasmatic
   ATP [cytosol] + Folate [periplasm] + H2O [cytosol] -> ADP [cytosol] + Folate [cytosol] + H+ [cytosol] + phosphate [cytosol]

104. Formate diffusion extracellular to periplasm
   Formate [extracellular space] <-> Formate [periplasm]

105. formate transport via diffusion, periplasmatic
   Formate [periplasm] <-> Formate [cytosol]

106. D-Fructose diffusion extracellular to periplasm
   D-Fructose [extracellular space] <-> D-Fructose [periplasm]

107. D-fructose transport in via proton symport reversible, periplasmatic
   D-Fructose [periplasm] + H+ [periplasm] <-> D-Fructose [cytosol] + H+ [cytosol]

108. L-fucose diffusion extracellular to periplasm
   L-fucose [extracellular space] <-> L-fucose [periplasm]

109. L-fucose transport via proton symport (2 per proton), periplasmatic
   2 L-fucose [periplasm] + H+ [periplasm] <-> 2 L-fucose [cytosol] + H+ [cytosol]

110. Fumarate diffusion extracellular to periplasm
   Fumarate [extracellular space] <-> Fumarate [periplasm]

111. fumarate irreversible transport via symport, periplasmatic
   Fumarate [periplasm] + H+ [periplasm] -> Fumarate [cytosol] + H+ [cytosol]

112. Carob galactomannan, Gal:Man ratio 22/78. 220 gal, 780 man assumed diffusion extracellular to periplasm
   Carob galactomannan [extracellular space] <-> Carob galactomannan [periplasm]

113. galacturonate transport in via proton symport, periplasmatic
   D-Galacturonate [cytosol] + H+ [cytosol] <-> D-Galacturonate [periplasm] + H+ [periplasm]

114. D-Galacturonate diffusion extracellular to periplasm
   D-Galacturonate [extracellular space] <-> D-Galacturonate [periplasm]

115. D-Galactose diffusion extracellular to periplasm
   D-Galactose [extracellular space] <-> D-Galactose [periplasm]

116. D-galactose transport via ABC system, periplasmatic, EC 3.6.3.17
   ATP [cytosol] + D-Galactose [periplasm] + H2O [cytosol] -> ADP [cytosol] + D-Galactose [cytosol] + H+ [cytosol] + phosphate [cytosol]

117. Glucosamine 2,6-sulfate diffusion extracellular to periplasm
   Glucosamine 2,6-sulfate [extracellular space] <-> Glucosamine 2,6-sulfate [periplasm]

118. D-Glucosamine diffusion extracellular to periplasm
   D-Glucosamine [extracellular space] <-> D-Glucosamine [periplasm]

119. glucosamine transport (proton symport), periplasmatic
   D-Glucosamine [periplasm] + H+ [periplasm] <-> D-Glucosamine [cytosol] + H+ [cytosol]

120. Konjac glucomannan, MW 77,500 (PMID:17962981), Man:Glc ~ 2:1. -> 286 man, 143 glc_D diffusion extracellular to periplasm
   Konjac glucomannan [extracellular space] <-> Konjac glucomannan [periplasm]

121. D-glucuronate diffusion extracellular to periplasm
   D-glucuronate [extracellular space] <-> D-glucuronate [periplasm]

122. glucuronate transport in via proton symport, periplasmatic
   D-glucuronate [periplasm] + H+ [periplasm] <-> D-glucuronate [cytosol] + H+ [cytosol]

123. D-glucose diffusion extracellular to periplasm
   D-glucose [extracellular space] <-> D-glucose [periplasm]

124. D-glucose transport via ABC system, periplasmatic, EC 3.6.3.17
   ATP [cytosol] + D-glucose [periplasm] + H2O [cytosol] -> ADP [cytosol] + D-glucose [cytosol] + H+ [cytosol] + phosphate [cytosol]

125. L-glutamine diffusion extracellular to periplasm
   L-glutamine [extracellular space] <-> L-glutamine [periplasm]

126. L-glutamine reversible transport via proton symport, periplasmatic
   L-glutamine [periplasm] + H+ [periplasm] <-> L-glutamine [cytosol] + H+ [cytosol]

127. L-glutamate diffusion extracellular to periplasm
   L-glutamate [extracellular space] <-> L-glutamate [periplasm]

128. L-glutamate transport via proton symport, reversible, periplasmatic
   L-glutamate [periplasm] + H+ [periplasm] <-> L-glutamate [cytosol] + H+ [cytosol]

129. glycine betaine diffusion extracellular to periplasm
   glycine betaine [extracellular space] <-> glycine betaine [periplasm]

130. Glycine betaine transport via proton symport, reversible, periplasmatic
   glycine betaine [periplasm] + H+ [periplasm] <-> glycine betaine [cytosol] + H+ [cytosol]

131. Glycerol diffusion extracellular to periplasm
   Glycerol [extracellular space] <-> Glycerol [periplasm]

132. Glycerol Transport via Channel, periplasmatic
   Glycerol [cytosol] <-> Glycerol [periplasm]

133. glycogen, structure 2 (glycogenin-1,6-{7[1,4-Glc], 4[1,4-Glc]}) diffusion extracellular to periplasm
   glycogen, structure 2 (glycogenin-1,6-{7[1,4-Glc], 4[1,4-Glc]}) [extracellular space] <-> glycogen, structure 2 (glycogenin-1,6-{7[1,4-Glc], 4[1,4-Glc]}) [periplasm]

134. glycogen, structure 4 (glycogenin-1,6-{2[1,4-Glc], [1,4-Glc]}) diffusion extracellular to periplasm
   glycogen, structure 4 (glycogenin-1,6-{2[1,4-Glc], [1,4-Glc]}) [extracellular space] <-> glycogen, structure 4 (glycogenin-1,6-{2[1,4-Glc], [1,4-Glc]}) [periplasm]

135. glycogen, structure 5 (glycogenin-2[1,4-Glc]) diffusion extracellular to periplasm
   glycogen, structure 5 (glycogenin-2[1,4-Glc]) [extracellular space] <-> glycogen, structure 5 (glycogenin-2[1,4-Glc]) [periplasm]

136. Glycine diffusion extracellular to periplasm
   Glycine [extracellular space] <-> Glycine [periplasm]

137. Glycine Reversible Transport via Proton Symport, periplasmatic
   Glycine [periplasm] + H+ [periplasm] <-> Glycine [cytosol] + H+ [cytosol]

138. Guanosine diffusion extracellular to periplasm
   Guanosine [extracellular space] <-> Guanosine [periplasm]

139. Guanosine Transport in via Proton Symport Reversible, periplasmatic
   Guanosine [periplasm] + H+ [periplasm] <-> Guanosine [cytosol] + H+ [cytosol]

140. Guanine diffusion extracellular to periplasm
   Guanine [extracellular space] <-> Guanine [periplasm]

141. guanine transport in via proton symport, periplasmatic
   Guanine [periplasm] + H+ [periplasm] -> Guanine [cytosol] + H+ [cytosol]

142. Water diffusion extracellular to periplasm
   H2O [extracellular space] <-> H2O [periplasm]

143. H2O Transport via Diffusion, periplasmatic
   H2O [periplasm] <-> H2O [cytosol]

144. Hydrogen sulfide diffusion extracellular to periplasm
   Hydrogen sulfide [extracellular space] <-> Hydrogen sulfide [periplasm]

145. h2s transport (diffusion), periplasmatic
   Hydrogen sulfide [periplasm] <-> Hydrogen sulfide [cytosol]

146. hydrogen transport, periplasmatic
   Hydrogen [cytosol] <-> Hydrogen [periplasm]

147. Hydrogen diffusion extracellular to periplasm
   Hydrogen [extracellular space] <-> Hydrogen [periplasm]

148. hyaluronan degradation product 1 diffusion extracellular to periplasm
   hyaluronan degradation product 1 [extracellular space] <-> hyaluronan degradation product 1 [periplasm]

149. hyaluronan biosynthesis, precursor 1 diffusion extracellular to periplasm
   hyaluronan biosynthesis, precursor 1 [extracellular space] <-> hyaluronan biosynthesis, precursor 1 [periplasm]

150. hyaluronan diffusion extracellular to periplasm
   hyaluronan [extracellular space] <-> hyaluronan [periplasm]

151. Mercury (Hg+2) ABC transporter, periplasmatic
   ATP [cytosol] + H2O [cytosol] + Hg2+ [cytosol] -> ADP [cytosol] + H+ [cytosol] + Hg2+ [periplasm] + phosphate [cytosol]

152. Hg2+ diffusion extracellular to periplasm
   Hg2+ [extracellular space] <-> Hg2+ [periplasm]

153. L-histidine diffusion extracellular to periplasm
   L-histidine [extracellular space] <-> L-histidine [periplasm]

154. L-histidine reversible transport via proton symport, periplasmatic
   H+ [periplasm] + L-histidine [periplasm] <-> H+ [cytosol] + L-histidine [cytosol]

155. Product AS3TASE_HS2, GlcN2S-IdoA-GlcNAc-GlcA-Gal-Gal-Xyl-L-Ser (protein) diffusion extracellular to periplasm
   Heparan sulfate degradation product 10 [extracellular space] <-> Heparan sulfate degradation product 10 [periplasm]

156. Product GAM2STASE_HS3, GlcN-IdoA-GlcNAc-GlcA-Gal-Gal-Xyl-L-Ser (protein) diffusion extracellular to periplasm
   Heparan sulfate degradation product 11 [extracellular space] <-> Heparan sulfate degradation product 11 [periplasm]

157. Product GLCNACASE_HS2, GlcA-GlcNAc-IdoA-Gal-Gal-Xyl-L-Ser (protein) diffusion extracellular to periplasm
   Heparan sulfate degradation product 12 [extracellular space] <-> Heparan sulfate degradation product 12 [periplasm]

158. Product GLCAASE_HS, GlcNAc-IdoA-Gal-Gal-Xyl-L-Ser (protein) diffusion extracellular to periplasm
   Heparan sulfate degradation product 13 [extracellular space] <-> Heparan sulfate degradation product 13 [periplasm]

159. Product GLCNACASE_HS3, IdoA-Gal-Gal-Xyl-L-Ser (protein) diffusion extracellular to periplasm
   Heparan sulfate degradation product 14 [extracellular space] <-> Heparan sulfate degradation product 14 [periplasm]

160. Product IDOURASE_HS3, Gal-Gal-Xyl-L-Ser (protein) diffusion extracellular to periplasm
   Heparan sulfate degradation product 15 [extracellular space] <-> Heparan sulfate degradation product 15 [periplasm]

161. Product 1 HEPARL1_e, IdoA-GlcN2,6diS-GlcA-GlcN2,3,6triS diffusion extracellular to periplasm
   Heparan sulfate degradation product 1 [extracellular space] <-> Heparan sulfate degradation product 1 [periplasm]

Subsystem: Transport, periplasmatic